Organism: Nicotiana sylvestris
Source: PlantRegMap

Genes with the motif in their promoter (351):
LOC104239720 LOC104237564 LOC104226126 LOC104217883 LOC104211918 TRNAW-CCA LOC104211150 LOC104234507 LOC104246383 LOC104226787 LOC104239993 LOC104210255 LOC104233609 LOC104211030 LOC104218047 LOC104222936 LOC104232312 LOC104214880 LOC104233877 LOC104216616 LOC104228194 LOC104212442 LOC104216589 LOC104223678 LOC104235288
LOC104227676 LOC104232103 LOC104247045 LOC104237856 LOC104212805 LOC104243169 LOC104219538 LOC104213234 LOC104236885 LOC104242082 LOC104226631 LOC104221848 LOC104214470 LOC104226912 LOC104242018 LOC104245555 LOC104234063 LOC104248772 LOC104238699 LOC104220093 LOC104239846 LOC104233132 LOC104248548 LOC104210617 LOC104236496
LOC104212266 LOC104237724 LOC104246493 LOC104231915 LOC104210878 LOC104244225 LOC104218838 LOC104245963 LOC104240682 LOC104232413 LOC104230574 LOC104222351 LOC104220762 LOC104234653 LOC104223408 LOC104215599 LOC104232908 LOC104225688 LOC104218480 LOC104211479 LOC104217660 LOC104221542 LOC104241156 LOC104235984 LOC104215914
LOC104240162 LOC104222902 LOC104245153 LOC104226607 LOC104214201 LOC104230740 LOC104219664 LOC104218921 LOC104213529 LOC104248411 LOC104224450 LOC104230713 LOC104239729 LOC104242501 LOC104214155 LOC104230502 LOC104220438 LOC104221046 LOC104227641 LOC104214005 LOC104212365 LOC104241399 LOC104242298 LOC104223537 LOC104217817
LOC104213654 LOC104215317 LOC104218119 LOC104236121 LOC104250087 LOC104247337 LOC104220737 LOC104233873 LOC104213071 LOC104235420 LOC104228203 LOC104243247 LOC104242336 LOC104242265 LOC104233454 LOC104227669 LOC104233940 LOC104223306 LOC104223406 LOC104211473 LOC104236441 LOC104236026 LOC104210341 LOC104221225 LOC104216917
LOC104213435 TRNAY-GUA LOC104237916 LOC104249506 LOC104233888 LOC104246457 LOC104249955 LOC104243473 LOC104231054 LOC104228750 LOC104229988 LOC104223664 LOC104219251 LOC104223934 LOC104216677 LOC104231753 LOC104231694 LOC104236834 LOC104243064 LOC104232333 LOC104227399 LOC104240184 LOC104247528 LOC104219897 LOC104239346
LOC104246833 LOC104240491 LOC104218543 LOC104248820 LOC104245859 LOC104236617 LOC104246836 LOC104210884 LOC104224238 LOC104233556 LOC104225054 LOC104233512 LOC104242765 LOC104243702 LOC104232388 LOC104241771 LOC104237388 LOC104247375 TRNAE-UUC LOC104232068 LOC104216848 LOC104243132 LOC104221448 LOC104243367 LOC104215879
LOC104225379 LOC104244655 LOC104231231 LOC104229393 LOC104239760 LOC104210355 LOC104226863 LOC104218033 LOC104223549 LOC104220054 LOC104239113 LOC104230414 LOC104211119 LOC104219260 LOC104214999 LOC104245545 LOC104250065 LOC104216704 LOC104221584 LOC104238330 LOC104241377 LOC104226618 LOC104247534 LOC104249875 LOC104226324
LOC104227666 LOC104248406 LOC104230082 LOC104226112 LOC104222759 LOC104241885 LOC104213506 LOC104246336 LOC104220389 LOC104225159 LOC104243384 LOC104246035 LOC104243786 LOC104227764 LOC104249613 LOC104223093 LOC104245372 LOC104243323 LOC104237327 LOC104220735 LOC104238968 LOC104222704 LOC104244162 LOC104247970 LOC104230913
LOC104233680 LOC104237119 LOC104217935 LOC104216592 LOC104226681 LOC104244567 LOC104239702 LOC104238339 LOC104243210 LOC104244846 LOC104248808 LOC104234234 LOC104244096 LOC104219610 LOC104228458 LOC104236013 LOC104228791 LOC104232792 LOC104226031 LOC104215858 LOC104212542 LOC104223808 LOC104228871 LOC104214747 LOC104243178
LOC104239762 LOC104223451 LOC104242695 LOC104213552 LOC104236737 LOC104212001 LOC104239165 LOC104234365 LOC104241207 LOC104234547 LOC104237546 LOC104221295 LOC104235661 LOC104213756 LOC104240757 LOC104228038 LOC104216913 LOC104226818 LOC104219965 LOC104235245 LOC104228302 LOC104230362 LOC104226321 LOC104213521 LOC104234064
LOC104249385 LOC104210619 LOC104223102 LOC104213314 TRNAL-CAA LOC104214828 LOC104240866 LOC104240163 LOC104235265 LOC104242027 LOC104232905 LOC104233386 LOC104245974 LOC104224216 LOC104233343 LOC104230823 LOC104238852 LOC104237868 LOC104218264 LOC104244393 LOC104227049 LOC104247244 LOC104240115 LOC104215765 LOC104234276
LOC104221369 LOC104226700 LOC104210840 LOC104221836 LOC104237700 LOC104237094 LOC104221930 LOC104240080 LOC104224199 LOC104236207 LOC104244641 LOC104236042 LOC104226480 LOC104219639 LOC104216041 LOC104228404 LOC104237120 LOC104223964 LOC104225228 LOC104213194 LOC104215759 LOC104211325 LOC104234513 LOC104229874 LOC104238318
LOC104238209 LOC104247876 LOC104239086 LOC104246700 LOC104211453 LOC104216319 LOC104210710 LOC104231882 LOC104232670 LOC104226153 LOC104236565 LOC104241536 LOC104221273 LOC104236988 LOC104240240 LOC104249860 LOC104221047 LOC104223550 LOC104243093 LOC104248928 LOC104219036 LOC104214481 LOC104220485 LOC104213398 LOC104248741
LOC104236570

Regulon: LOC104230209 targets
